# Multi-process regulation > phosphatidylinositol and inositol phosphate system > biosynthesis > phosphatidylinositol kinase activities > phosphatidylinositol 3-kinase (VPS34)

Organism: Manihot esculenta
Source: MapMan bin assignment (MapMan store resource 540)

Genes assigned to this bin (1):
- LOC110628260 (phosphatidylinositol 3-kinase, root isoform)

Identifier: 27.6.1.4.1
Parent bin: Multi-process regulation > phosphatidylinositol and inositol phosphate system > biosynthesis > phosphatidylinositol kinase activities
